Pyridoxine 5'-phosphate biosynthesis in Acinetobacter halotolerans

Class: Cofactor biosynthesis. Proteins placed by automatic annotation (unreviewed entries).

Sub-pathway: pyridoxine 5'-phosphate from D-erythrose 4-phosphate
Step 2 of 5: 4-phosphoerythronate dehydrogenase (EC 1.1.1.290). Genes: pdxB (EXE30_06930, A0A4Q6XKJ0)
  4-phospho-D-erythronate + NAD(+) = (R)-3-hydroxy-2-oxo-4-phosphooxybutanoate + NADH + H(+) [RHEA:18829]
Step 3 of 5: phosphoserine transaminase (EC 2.6.1.52). Genes: serC (EXE30_02640, A0A4Q6XJ19)
  4-(phosphooxy)-L-threonine + 2-oxoglutarate = (R)-3-hydroxy-2-oxo-4-phosphooxybutanoate + L-glutamate [RHEA:16573]
  O-phospho-L-serine + 2-oxoglutarate = 3-phosphooxypyruvate + L-glutamate [RHEA:14329]
Step 4 of 5: 4-hydroxythreonine-4-phosphate dehydrogenase (EC 1.1.1.262). Genes: pdxA (EXE30_11895, A0A4V2DAR2)
  4-(phosphooxy)-L-threonine + NAD(+) = 3-amino-2-oxopropyl phosphate + CO2 + NADH [RHEA:32275]
Step 5 of 5: pyridoxine 5'-phosphate synthase (EC 2.6.99.2). Genes: pdxJ (EXE30_03035, A0A4V2DB88)
  3-amino-2-oxopropyl phosphate + 1-deoxy-D-xylulose 5-phosphate = pyridoxine 5'-phosphate + phosphate + 2 H2O + H(+) [RHEA:15265]
